Methane metabolism in unclassified Alistipes (metagenomic species pangenome msp_0849)
Subsystem of Gut microbiome atlas model msp_0849, a genome-scale metabolic model of unclassified Alistipes (metagenomic species pangenome msp_0849). It holds 3 reactions.
The model file names no subsystems; reactions are grouped by the subsystem or pathway that their identifiers have in BiGG, VMH, KEGG or MetaCyc, so a group may be only a fragment of its pathway.

- H2O + S-Formylglutathione → GSH + Formate + H+ in the cytosol. S-Formylglutathione hydrolase (EC 3.1.2.12), no gene assigned.
- ATP + D-fructose-6-phosphate → ADP + D-fructose-1,6-bisphosphate in the cytosol. ATP:D-fructose-6-phosphate 1-phosphotransferase (EC 2.7.1.11), no gene assigned.
- D-fructose-1,6-bisphosphate ⇌ Glycerone-phosphate + Glyceraldehyde3-phosphate in the cytosol. D-Fructose-1,6-bisphosphate D-glyceraldehyde-3-phosphate-lyase (EC 4.1.2.13), no gene assigned.